Organism: Thecamonas trahens ATCC 50062. Proteins placed by automatic annotation (unreviewed entries).

Sub-pathway: lipid IV(A) from (3R)-3-hydroxytetradecanoyl-[acyl-carrier-protein] and UDP-N-acetyl-alpha-D-glucosamine
Step 2 of 6: UDP-3-O-acyl-N-acetylglucosamine deacetylase (EC 3.5.1.108). Genes: AMSG_02945 (A0A0L0D2F4)
  a UDP-3-O-[(3R)-3-hydroxyacyl]-N-acetyl-alpha-D-glucosamine + H2O = a UDP-3-O-[(3R)-3-hydroxyacyl]-alpha-D-glucosamine + acetate [RHEA:67816]

Not placed at a step:
Other members. Genes: AMSG_00855 (A0A0L0DEE0)

Pathway: lipid IV(A) biosynthesis (glycolipid biosynthesis) in Thecamonas trahens ATCC 50062.
